Pathway: Lysine degradation - Trichinella spiralis
KEGG pathway tsp00310
Organism: Trichinella spiralis (Eukaryotes > Animals > other Ecdysozoa > Nematodes)
The steps and any description are KEGG's general ones. This genome's genes are matched to them by orthology.
Class: Metabolism > Amino acid metabolism

Reactions:
  Crotonoyl-CoA => (S)-3-Hydroxybutanoyl-CoA. (S)-3-Hydroxybutanoyl-CoA <=> Crotonoyl-CoA + H2O (R03026, EC 4.2.1.17). Catalysed by enoyl-CoA hydratase: Tsp_06325; enoyl-CoA hydratase / long-chain 3-hydroxyacyl-CoA dehydrogenase: Tsp_08084, Tsp_09991.
  (S)-3-Hydroxybutanoyl-CoA <=> Acetoacetyl-CoA. (S)-3-Hydroxybutanoyl-CoA + NAD+ <=> Acetoacetyl-CoA + NADH + H+ (R01975, EC 1.1.1.35). Catalysed by 3-hydroxyacyl-CoA dehydrogenase: Tsp_06158.
  Acetoacetyl-CoA => Acetyl-CoA. 2 Acetyl-CoA <=> CoA + Acetoacetyl-CoA (R00238, EC 2.3.1.9). Catalysed by acetyl-CoA C-acetyltransferase: Tsp_14531, Tsp_06165.
  [Dihydrolipoyllysine-residue succinyltransferase] S-glutaryldihydrolipoyllysine => Glutaryl-CoA. Glutaryl-CoA + Enzyme N6-(dihydrolipoyl)lysine <=> CoA + [Dihydrolipoyllysine-residue succinyltransferase] S-glutaryldihydrolipoyllysine (R02571, EC 2.3.1.61). Catalysed by 2-oxoglutarate dehydrogenase E2 component (dihydrolipoamide succinyltransferase): Tsp_06701.
  Enzyme N6-(dihydrolipoyl)lysine => Enzyme N6-(lipoyl)lysine. Enzyme N6-(dihydrolipoyl)lysine + NAD+ <=> Enzyme N6-(lipoyl)lysine + NADH + H+ (R07618, EC 1.8.1.4). Catalysed by dihydrolipoyl dehydrogenase: Tsp_03154.
  Protein lysine => Procollagen 5-hydroxy-L-lysine. Protein lysine + 2-Oxoglutarate + Oxygen <=> Procollagen 5-hydroxy-L-lysine + Succinate + CO2 (R03376, EC 1.14.11.4). Catalysed by lysyl hydroxylase/galactosyltransferase/glucosyltransferase: Tsp_03029.
  Procollagen 5-hydroxy-L-lysine => 5-(D-Galactosyloxy)-L-lysine-procollagen. UDP-alpha-D-galactose + Procollagen 5-hydroxy-L-lysine <=> UDP + 5-(D-Galactosyloxy)-L-lysine-procollagen (R03380, EC 2.4.1.50). Catalysed by collagen beta-1,O-galactosyltransferase: Tsp_02226; lysyl hydroxylase/galactosyltransferase/glucosyltransferase: Tsp_03029.
  Protein lysine => Protein N6-methyl-L-lysine. Protein lysine + S-Adenosyl-L-methionine <=> Protein N6-methyl-L-lysine + S-Adenosyl-L-homocysteine (R03875, EC 2.1.1.354, 2.1.1.355, 2.1.1.357, 2.1.1.361). Catalysed by [histone H3]-lysine4 N-trimethyltransferase MLL5: Tsp_08530; [histone H3]-lysine9 N-trimethyltransferase SUV39H: Tsp_05330; [histone H4]-lysine20 N-methyltransferase SETD8: Tsp_09846, Tsp_09848; [histone H3]-lysine36 N-dimethyltransferase SETMAR: Tsp_06031.
  Protein N6-methyl-L-lysine => Protein N6,N6-dimethyl-L-lysine. S-Adenosyl-L-methionine + Protein N6-methyl-L-lysine <=> S-Adenosyl-L-homocysteine + Protein N6,N6-dimethyl-L-lysine (R04866, EC 2.1.1.354, 2.1.1.355, 2.1.1.357). Catalysed by [histone H3]-lysine4 N-trimethyltransferase MLL5: Tsp_08530; [histone H3]-lysine9 N-trimethyltransferase SUV39H: Tsp_05330; [histone H3]-lysine36 N-dimethyltransferase SETMAR: Tsp_06031.
  Protein N6,N6-dimethyl-L-lysine => Protein N6,N6,N6-trimethyl-L-lysine. S-Adenosyl-L-methionine + Protein N6,N6-dimethyl-L-lysine <=> S-Adenosyl-L-homocysteine + Protein N6,N6,N6-trimethyl-L-lysine (R04867, EC 2.1.1.354, 2.1.1.355). Catalysed by [histone H3]-lysine4 N-trimethyltransferase MLL5: Tsp_08530; [histone H3]-lysine9 N-trimethyltransferase SUV39H: Tsp_05330.
  4-Trimethylammoniobutanal => 4-Trimethylammoniobutanoate. 4-Trimethylammoniobutanal + NAD+ + H2O <=> 4-Trimethylammoniobutanoate + NADH + H+ (R03283, EC 1.2.1.3). Catalysed by aldehyde dehydrogenase (NAD+): Tsp_07748, Tsp_06756.
